Pathway: Fructose and mannose metabolism - Shewanella loihica
KEGG pathway slo00051
Organism: Shewanella loihica (Prokaryotes > Bacteria > other Gammaproteobacteria > Shewanella)
Projected from a reference pathway through KEGG orthologs, so not all of it need apply to this organism.
Class: Metabolism > Carbohydrate metabolism

## Reactions
- D-Mannose 6-phosphate <=> D-Mannose 1-phosphate (R01818, EC 5.4.2.8). Catalysed by phosphomannomutase: Shew_2544.
- D-Fructose => D-Fructose 6-phosphate. ATP + D-Fructose <=> ADP + D-Fructose 6-phosphate (R00760, EC 2.7.1.4). Catalysed by fructokinase: Shew_1428.
- D-Fructose 1,6-bisphosphate => D-Fructose 6-phosphate. D-Fructose 1,6-bisphosphate + H2O <=> D-Fructose 6-phosphate + Orthophosphate (R00762, EC 3.1.3.11). Catalysed by fructose-1,6-bisphosphatase I: Shew_0773.
- D-Fructose 1,6-bisphosphate <=> D-Glyceraldehyde 3-phosphate. D-Fructose 1,6-bisphosphate <=> Glycerone phosphate + D-Glyceraldehyde 3-phosphate (R01068, EC 4.1.2.13). Catalysed by fructose-bisphosphate aldolase, class II: Shew_0755.
- D-Glyceraldehyde 3-phosphate <=> Glycerone phosphate (R01015, EC 5.3.1.1). Catalysed by triosephosphate isomerase (TIM): Shew_2831.
- D-Fructose 1-phosphate <=> Glycerone phosphate + D-Glyceraldehyde (R02568, EC 4.1.2.13). Catalysed by fructose-bisphosphate aldolase, class II: Shew_0755.
- D-Mannitol 1-phosphate <=> Mannitol. D-Mannitol 1-phosphate + H2O <=> Mannitol + Orthophosphate (R02167, EC 3.1.3.22). Catalysed by mannitol-1-/sugar-/sorbitol-6-/2-deoxyglucose-6-phosphatase: Shew_3425.
